MapMan bin: Secondary metabolism > phenolics > flavonoid biosynthesis > isoflavonoids > 2-hydroxyisoflavanone dehydratase
Species: Chenopodium quinoa
Database: MapMan bin assignment (MapMan store resource 546)
Identifier: 9.2.2.9.2
Parent bin: Secondary metabolism > phenolics > flavonoid biosynthesis > isoflavonoids

Genes assigned to this bin (2):
- aur62038644-ra
- aur62043183-ra
